Malonyl-CoA biosynthesis in Vibrio ordalii FS-238

Class: Lipid metabolism. Proteins placed by automatic annotation (unreviewed entries).

Sub-pathway: malonyl-CoA from acetyl-CoA
Step 1 of 1: biotin carboxylase (EC 6.3.4.14). Genes: A1QS_06745 (A0A853R423)
  N(6)-biotinyl-L-lysyl-[protein] + hydrogencarbonate + ATP = N(6)-carboxybiotinyl-L-lysyl-[protein] + ADP + phosphate + H(+) [RHEA:13501]
Step 1 of 1: acetyl-CoA carboxytransferase (EC 2.1.3.15). Genes: accA (A1QS_04395, A0A853R5J0), accD (A1QS_13590, A0A853R6M8), accD (A1QS_12065, A0A853R7S6)
  N(6)-carboxybiotinyl-L-lysyl-[protein] + acetyl-CoA = N(6)-biotinyl-L-lysyl-[protein] + malonyl-CoA [RHEA:54728]
